# Cell wall organisation > sporopollenin > biosynthesis > long-chain fatty acid hydroxylase

Organism: Durio zibethinus
Source: MapMan bin assignment (PLAZA 5.0)

Genes assigned to this bin (1):
- Duzib268G1373

Identifier: 21.8.1.8
Parent bin: Cell wall organisation > sporopollenin > biosynthesis
